Organism: Lolium perenne
Source: MapMan bin assignment (PLAZA 5.0)

Glucosylceramidase (4):
V3.Lp_chr7_0.1G7876 V3.Lp_chr4_0G10666 V3.Lp_chr1_0G8378 V3.Lp_chr2_0G9272

Ceramidase activities (2):
V3.Lp_chr3_0G13378, V3.Lp_chr3_0G7454

Sphingosine kinase (2):
V3.Lp_chr2_0G6814 V3.Lp_chr3_0G19258

Sphingosine-1-phosphate lyase (1):
V3.Lp_chr6_0G9732

MapMan bin: Lipid metabolism > lipid degradation > sphingolipid degradation
Identifier: 5.7.5
Parent bin: Lipid metabolism > lipid degradation
Child terms with annotated genes: Lipid metabolism > lipid degradation > sphingolipid degradation > glucosylceramidase (GCD) (4); Lipid metabolism > lipid degradation > sphingolipid degradation > ceramidase activities (2); Lipid metabolism > lipid degradation > sphingolipid degradation > sphingosine kinase (2); Lipid metabolism > lipid degradation > sphingolipid degradation > sphingosine-1-phosphate lyase (1)
